Organism: Malus domestica
Source: MapMan bin assignment (PLAZA 5.0)

Adenosine (8):
MD12G1159000, MD06G1116900, MD06G1169900, MD14G1124400, MD12G1041400, MD14G1040500, MD04G1145200, MD07G1276200

N6-methyladenosine reading (14):
MD11G1002300 MD17G1158000 MD13G1146000 MD04G1001900 MD05G1240700 MD16G1140100 MD10G1219100 MD08G1241700 MD09G1168700 MD15G1435500 MD03G1002400 MD13G1285600 MD03G1002500 MD11G1002400

N6-methyladenosine demethylation (5):
MD02G1133100, MD11G1291700, MD15G1423500, MD03G1271100, MD15G1245500

N6-methylated AMP degradation (1):
MD10G1317700

MapMan bin: RNA processing > RNA modification > mRNA methylation
Identifier: 16.5.8
Parent bin: RNA processing > RNA modification
Child terms with annotated genes: RNA processing > RNA modification > mRNA methylation > adenosine N6-methylation (8); RNA processing > RNA modification > mRNA methylation > N6-methyladenosine methylation reading (14); RNA processing > RNA modification > mRNA methylation > N6-methyladenosine demethylation (5); RNA processing > RNA modification > mRNA methylation > N6-methylated AMP degradation (1)
